Regulon: maker-scaffold1617-augustus-gene-0.35 targets
Species: Eragrostis tef
Database: PlantRegMap
Method: promoter motif matches that lie in conserved elements or pass the FunTFBS conservation filter

Targets with a functional binding site (FunTFBS) (12):
augustus_masked-scaffold5368-abinit-gene-1.0, maker-scaffold10026-snap-gene-0.10, maker-scaffold1772-augustus-gene-1.34, maker-scaffold2224-augustus-gene-0.27, maker-scaffold2435-augustus-gene-0.34, maker-scaffold4127-augustus-gene-0.9, maker-scaffold5505-snap-gene-0.33, maker-scaffold662-augustus-gene-0.11, maker-scaffold9319-snap-gene-0.43, maker-scaffold954-snap-gene-0.49, snap_masked-scaffold3460-abinit-gene-2.11, snap_masked-scaffold665-abinit-gene-0.24

Targets with a motif in a conserved element (66):
augustus_masked-scaffold804-abinit-gene-0.4, maker-scaffold3350-augustus-gene-0.31, maker-scaffold2897-snap-gene-1.53, maker-scaffold4990-augustus-gene-0.21, maker-scaffold5011-augustus-gene-0.9, maker-scaffold21-augustus-gene-2.35, maker-scaffold7613-snap-gene-0.49, maker-scaffold1993-augustus-gene-0.32, augustus_masked-scaffold10437-abinit-gene-0.8, maker-scaffold2754-augustus-gene-0.34, maker-scaffold3542-augustus-gene-0.18, maker-scaffold15925-snap-gene-0.8, maker-scaffold1832-snap-gene-1.41, maker-scaffold1992-snap-gene-0.30, maker-scaffold6078-augustus-gene-0.18, maker-scaffold2906-augustus-gene-1.34, maker-scaffold7822-snap-gene-0.38, maker-scaffold786-augustus-gene-1.22, snap_masked-scaffold3774-abinit-gene-2.30, maker-scaffold1405-augustus-gene-1.46, maker-scaffold774-snap-gene-1.33, maker-scaffold6363-snap-gene-0.41, maker-scaffold4627-snap-gene-2.32, snap_masked-scaffold783-abinit-gene-1.28, maker-scaffold1152-augustus-gene-1.34,
maker-scaffold7005-augustus-gene-0.35, maker-scaffold5186-snap-gene-0.30, maker-scaffold404-snap-gene-2.42, maker-scaffold5181-augustus-gene-0.28, maker-scaffold2698-snap-gene-1.16, maker-scaffold914-snap-gene-0.49, maker-scaffold2828-snap-gene-1.18, maker-scaffold1292-augustus-gene-0.30, maker-scaffold4349-augustus-gene-2.37, maker-scaffold1155-augustus-gene-0.24, maker-scaffold2923-snap-gene-0.31, maker-scaffold5826-augustus-gene-0.12, snap_masked-scaffold8404-abinit-gene-0.13, augustus_masked-scaffold1355-abinit-gene-0.7, maker-scaffold226-snap-gene-2.19, maker-scaffold1750-snap-gene-0.46, augustus_masked-scaffold682-abinit-gene-0.2, maker-scaffold1438-snap-gene-2.32, maker-scaffold2-augustus-gene-1.22, maker-scaffold4428-snap-gene-0.38, maker-scaffold1604-snap-gene-0.22, augustus_masked-scaffold3265-abinit-gene-0.1, maker-scaffold2053-snap-gene-0.37, maker-scaffold525-snap-gene-3.51, maker-scaffold4672-augustus-gene-0.34,
snap_masked-scaffold165-abinit-gene-0.31, maker-scaffold5445-augustus-gene-1.30, augustus_masked-scaffold375-abinit-gene-0.3, maker-scaffold5780-snap-gene-1.79, maker-scaffold9036-augustus-gene-0.19, maker-scaffold6023-snap-gene-0.46, maker-scaffold15874-augustus-gene-0.14, maker-scaffold1052-snap-gene-1.57, maker-scaffold9087-augustus-gene-1.17, maker-scaffold784-snap-gene-1.40, maker-scaffold3688-snap-gene-1.34, maker-scaffold7587-augustus-gene-0.25, maker-scaffold4314-snap-gene-3.35, maker-scaffold3280-augustus-gene-2.21, maker-scaffold4339-snap-gene-1.12, augustus_masked-scaffold3463-abinit-gene-0.9
